Organism: Cellulomonas soli. Proteins placed by automatic annotation (unreviewed entries).

Member: coproporphyrin ferrochelatase (EC 4.99.1.9). Genes: hemH (CSO01_01080, A0A512P862)
  Fe-coproporphyrin III + 2 H(+) = coproporphyrin III + Fe(2+) [RHEA:49572]

Pathway: protoheme biosynthesis (porphyrin-containing compound metabolism) in Cellulomonas soli.
